A KEGG organism pathway
Organism: Nocardiopsis moroccensis ZS3416R2A (Prokaryotes > Bacteria > Actinomycetota > Streptosporangiales)
Projected from a reference pathway through KEGG orthologs, so not all of it need apply to this organism.
Only part of this genome's gene assignments is listed here.

[Reactions]
* L-Citrulline + L-Aspartate => N-(L-Arginino)succinate. ATP + L-Citrulline + L-Aspartate <=> AMP + Diphosphate + N-(L-Arginino)succinate (R01954, EC 6.3.4.5). Catalysed by argininosuccinate synthase: argG (ACUKCB_14860).

This pathway is Arginine biosynthesis - Nocardiopsis moroccensis ZS3416R2A.
KEGG pathway nmor00220
Class: Metabolism > Amino acid metabolism

[Modules complete in this genome]
* Ornithine-ammonia cycle (M00978)
